Organism: Pelagimonas varians. Proteins placed by automatic annotation (unreviewed entries).

Member: UDP-glucose 4-epimerase (EC 5.1.3.2). Genes: galE_2 (PEV8663_02671, A0A238KKZ2)
  UDP-alpha-D-glucose = UDP-alpha-D-galactose [RHEA:22168]

Pathway: galactose metabolism (carbohydrate metabolism) in Pelagimonas varians.
